DUMP biosynthesis in Komagataeibacter xylinus

Class: Pyrimidine metabolism. Proteins placed by automatic annotation (unreviewed entries).

Sub-pathway: dUMP from dCTP (dUTP route)
Step 1 of 2: dCTP deaminase (EC 3.5.4.13). Genes: dcd (CFR75_06810, A0A318PQA7)
  dCTP + H2O + H(+) = dUTP + NH4(+) [RHEA:22680]
Step 2 of 2: dUTP diphosphatase (EC 3.6.1.23). Genes: dut (CFR75_04050, A0A318PNY7)
  dUTP + H2O = dUMP + diphosphate + H(+) [RHEA:10248]
